1-deoxy-D-xylulose 5-phosphate biosynthesis in Pullulanibacillus camelliae

Class: Metabolic intermediate biosynthesis. Proteins placed by automatic annotation (unreviewed entries).

Sub-pathway: 1-deoxy-D-xylulose 5-phosphate from D-glyceraldehyde 3-phosphate and pyruvate
Step 1 of 1: 1-deoxy-D-xylulose-5-phosphate synthase (EC 2.2.1.7). Genes: dxs (GCM10011391_15530, A0A8J2VSS6)
  D-glyceraldehyde 3-phosphate + pyruvate + H(+) = 1-deoxy-D-xylulose 5-phosphate + CO2 [RHEA:12605]
